A KEGG organism pathway
Organism: Kwoniella dendrophila (Eukaryotes > Fungi > Basidiomycetes > Tremellomycetes)
The steps and any description are KEGG's general ones. This genome's genes are matched to them by orthology.

[Interactions and regulation (reference wiring, genes placed by orthology)]
- L201_000385 activates the complex of L201_007601 + L201_007779.
- L201_000766 activates L201_007779.
- L201_001830/L201_002778 activates the complex of L201_003641 + L201_004201 + L201_001463.
- L201_003641 activates the complex of L201_005719 + L201_006139.

[Genes]
- L201_007601 (91098269): syntaxin 16 [K08489]
- L201_001463 (91092135): syntaxin 5 [K08490]
- L201_006139 (91096809): syntaxin 18 [K08492]
- L201_007779 (91098447): uncharacterized protein [K08493]
- L201_007733 (91098401): Golgi SNAP receptor complex member 1 [K08495]
- L201_004201 (91094871): Golgi SNAP receptor complex member 2 [K08496]
- L201_005719 (91096389): protein transport protein SEC20 [K08497]
- L201_001830 (91092502): blocked early in transport 1 [K08504]
- L201_002778 (91093450): blocked early in transport 1 [K08504]
- L201_000385 (91091057): vesicle-associated membrane protein 4 [K08513]
- L201_004257 (91094927): vesicle-associated membrane protein 7 [K08515]
- L201_000766 (91091438): synaptobrevin homolog YKT6 [K08516]
- L201_003641 (91094311): vesicle transport protein SEC22 [K08517]

The pathway described above: SNARE interactions in vesicular transport - Kwoniella dendrophila
KEGG pathway kep04130
Class: Genetic Information Processing > Folding, sorting and degradation
